TCA cycle in Arthrobacter luteolus NBRC 107841
Subsystem of EMBL GEMs Arthrobacter luteolus NBRC 107841, a genome-scale metabolic model of Arthrobacter luteolus NBRC 107841. It holds 3 reactions and 5 genes.
The model file names no subsystems; reactions are grouped by the subsystem or pathway that their identifiers have in BiGG, VMH, KEGG or MetaCyc, so a group may be only a fragment of its pathway.

1. Pyruvate carboxylase, EC 6.4.1.1
   ATP + Bicarbonate + Pyruvate → ADP + H+ + Oxaloacetate + Phosphate  (cytosol)
   Genes: WP_066301153.1 or WP_066301339.1

2. Pyruvate dehydrogenase (dihydrolipoamide dehydrogenase) reversible, EC 1.8.1.4
   NAD+ + Dihydrolipoamide → H+ + NADH + Lipoamide  (cytosol)
   Genes: WP_066298054.1 or (WP_066299229.1 and WP_066299904.1)

3. Oxoglutarate dehydrogenase (lipoamide), EC 1.2.4.2
   2-Oxoglutarate + H+ + Lipoamide ⇌ CO2 + S Succinyldihydrolipoamide  (cytosol)